Pathway: Viral carcinogenesis - Orcinus orca (killer whale)
KEGG pathway oor05203
Organism: Orcinus orca (killer whale) (Eukaryotes > Animals > Mammals > Artiodactyla)
Genes are placed on KEGG's reference pathway by orthology. The organism may not use every step.
Class: Human Diseases > Cancer: overview

There is a strong association between viruses and the development of human malignancies. We now know that at least six human viruses, Epstein-Barr virus (EBV), hepatitis B virus (HBV), hepatitis C virus (HCV), human papilloma virus (HPV), human T-cell lymphotropic virus (HTLV-1) and Kaposi's associated sarcoma virus (KSHV) contribute to 10-15% of the cancers worldwide. Via expression of many potent oncoproteins, these tumor viruses promote an aberrant cell-proliferation via modulating cellular cell-signaling pathways and escape from cellular defense system such as blocking apoptosis. Human tumor virus oncoproteins can also disrupt pathways that are necessary for the maintenance of the integrity of host cellular genome. Viruses that encode such activities can contribute to initiation as well as progression of human cancers.

Interactions and regulation (reference wiring, genes placed by orthology):
* MDM2 inhibits TP53.
* CREBBP/EP300 inhibits TP53.
* PSMC1 inhibits RB1.

Genes:
* PKM (101276272): pyruvate kinase PKM isoform X1 [K00873; EC 2.7.1.40]
* PIK3CA (101278075): phosphatidylinositol 4,5-bisphosphate 3-kinase catalytic subunit alpha isoform [K00922; EC 2.7.1.153]
* PIK3CD (101278974): phosphatidylinositol 4,5-bisphosphate 3-kinase catalytic subunit delta isoform isoform X2 [K00922; EC 2.7.1.153]
* PIK3CB (101283011): phosphatidylinositol 4,5-bisphosphate 3-kinase catalytic subunit beta isoform isoform X1 [K00922; EC 2.7.1.153]
* CDK1 (101271295): cyclin-dependent kinase 1 isoform X2 [K02087; EC 2.7.11.22, 2.7.11.23]
* CDK4 (101283760): cyclin-dependent kinase 4 isoform X1 [K02089; EC 2.7.11.22]
* CDK6 (101271733): cyclin-dependent kinase 6 [K02091; EC 2.7.11.22]
* ATP6V0D2 (101288490): V-type proton ATPase subunit d 2 isoform X1 [K02146]
* ATP6V0D1 (101289188): V-type proton ATPase subunit d 1 isoform X1 [K02146]
* BAD (101274967): bcl2-associated agonist of cell death [K02158]
* BAX (101285349): apoptosis regulator BAX isoform X1 [K02159]
* CASP3 (101289847): caspase-3 isoform X2 [K02187; EC 3.4.22.56]
* CDK2 (101289729): cyclin-dependent kinase 2 isoform X2 [K02206; EC 2.7.11.22]
* CHEK1 (101270160): serine/threonine-protein kinase Chk1 isoform X1 [K02216; EC 2.7.11.1]
* POLB (101286165): DNA polymerase beta isoform X1 [K02330; EC 2.7.7.7, 4.2.99.-]
* NFKB1 (101279857): nuclear factor NF-kappa-B p105 subunit isoform X1 [K02580]
* PIK3R3 (101277568): phosphatidylinositol 3-kinase regulatory subunit gamma isoform X1 [K02649]
* PIK3R2 (101281352): phosphatidylinositol 3-kinase regulatory subunit beta isoform X2 [K02649]
* PIK3R1 (101285437): phosphatidylinositol 3-kinase regulatory subunit alpha isoform X1 [K02649]
* 101271947: GTPase HRas-like isoform X4 [K02833]
* HRAS (101286301): GTPase HRas isoform X2 [K02833]
* PSMC1 (101285119): 26S proteasome regulatory subunit 4 [K03062]
* TBP (101269987): TATA-box-binding protein [K03120]
* TBPL1 (101282027): TATA box-binding protein-like 1 [K03120]
* TBPL2 (101285029): TATA box-binding protein-like 2 [K03120]
* 101288380: LOW QUALITY PROTEIN: TATA-box-binding protein-like [K03120]
* GTF2A1L (101269356): TFIIA-alpha and beta-like factor [K03122]
* GTF2A1 (101276972): transcription initiation factor IIA subunit 1 isoform X2 [K03122]
* 101275003: transcription initiation factor TFIIA small subunit [K03123]
* GTF2A2 (101278981): transcription initiation factor IIA subunit 2 [K03123]
* GTF2B (101286069): transcription initiation factor IIB [K03124]
* GTF2E1 (101285625): general transcription factor IIE subunit 1 [K03136]
* GTF2E2 (101288078): transcription initiation factor IIE subunit beta isoform X1 [K03137]
* GTF2H1 (101271561): general transcription factor IIH subunit 1 [K03141]
* 101290040: transcription initiation factor TFIIH subunit 2 [K03142]
* GTF2H3 (101289421): general transcription factor IIH subunit 3 isoform X1 [K03143]
* GTF2H4 (117198890): general transcription factor IIH subunit 4 isoform X1 [K03144]
* LTBR (101278832): tumor necrosis factor receptor superfamily member 3 [K03159]
* TRADD (101271709): tumor necrosis factor receptor type 1-associated DEATH domain protein [K03171]
* TRAF1 (101279636): TNF receptor-associated factor 1 [K03172]
* TRAF2 (101281303): TNF receptor-associated factor 2 [K03173; EC 2.3.2.27]
* TRAF3 (101288184): TNF receptor-associated factor 3 isoform X1 [K03174]
* CDC20 (101269772): cell division cycle protein 20 homolog [K03363]
* SKP2 (101274005): S-phase kinase-associated protein 2 isoform X1 [K03875]
* C3 (101281425): complement C3 [K03990]
* CCR3 (101273922): C-C chemokine receptor type 3 [K04178]
* CCR4 (101271544): C-C chemokine receptor type 4 [K04179]
* CCR8 (101286817): LOW QUALITY PROTEIN: C-C chemokine receptor type 8 [K04183]
* PRKACA (101272376): cAMP-dependent protein kinase catalytic subunit alpha [K04345; EC 2.7.11.11]
* PRKACB (101273911): cAMP-dependent protein kinase catalytic subunit beta isoform X1 [K04345; EC 2.7.11.11]
* GRB2 (101271441): growth factor receptor-bound protein 2 [K04364]
* MAPK1 (101273287): mitogen-activated protein kinase 1 isoform X1 [K04371; EC 2.7.11.24]
* MAPK3 (101289394): mitogen-activated protein kinase 3 [K04371; EC 2.7.11.24]
* ATF4 (101283438): cyclic AMP-dependent transcription factor ATF-4 [K04374]
* SRF (101287303): serum response factor isoform X2 [K04378]
* RAC1 (101274018): ras-related C3 botulinum toxin substrate 1 isoform X3 [K04392]
* CDC42 (101270289): cell division control protein 42 homolog isoform X1 [K04393]
* CASP8 (101281780): caspase-8 isoform X1 [K04398; EC 3.4.22.61]
* MAPKAPK2 (101272142): MAP kinase-activated protein kinase 2 [K04443; EC 2.7.11.1]
* JUN (101288913): transcription factor Jun [K04448]
* ATF2 (101276923): cyclic AMP-dependent transcription factor ATF-2 isoform X2 [K04450]
* TP53 (101285670): cellular tumor antigen p53 isoform X2 [K04451]
* NFKB2 (101272432): nuclear factor NF-kappa-B p100 subunit isoform X1 [K04469]
* CREBBP (101281894): CREB-binding protein isoform X2 [K04498; EC 2.3.1.48]
* EP300 (101287751): histone acetyltransferase p300 [K04498; EC 2.3.1.48]
* CCND1 (101273294): G1/S-specific cyclin-D1 isoform X2 [K04503]
* RHOA (101273830): transforming protein RhoA [K04513]
* RBL1 (101273632): retinoblastoma-like protein 1 isoform X2 [K04681]
* CDKN2B (101276528): cyclin-dependent kinase 4 inhibitor B [K04685]
* 105748701: cyclin-dependent kinase inhibitor 2B [K04685]
* STAT3 (101281369): signal transducer and activator of transcription 3 isoform X1 [K04692]
* IRF9 (101272815): interferon regulatory factor 9 isoform X1 [K04693]
* NFKBIA (101289477): NF-kappa-B inhibitor alpha [K04734]
* RELA (101270342): transcription factor p65 isoform X1 [K04735]
* IL6ST (101287401): interleukin-6 receptor subunit beta isoform X1 [K05060]
* IRF3 (101272168): interferon regulatory factor 3 [K05411]
* ACTN4 (101278864): alpha-actinin-4 isoform X1 [K05699]
* ACTN1 (101284859): alpha-actinin-1 isoform X2 [K05699]
* SRC (101275089): proto-oncogene tyrosine-protein kinase Src isoform X3 [K05704; EC 2.7.10.2]
* PXN (101283112): paxillin isoform X6 [K05760]
* GSN (101278318): gelsolin [K05768]
* SCIN (101278620): gelsolin [K05768]
* LYN (101280666): tyrosine-protein kinase Lyn isoform X2 [K05854; EC 2.7.10.2]
* SYK (101281971): tyrosine-protein kinase SYK isoform X1 [K05855; EC 2.7.10.2]
* CREB1 (101287685): cyclic AMP-responsive element-binding protein 1 isoform X2 [K05870]
* RBPJL (101271678): recombining binding protein suppressor of hairless-like protein [K06053]
* 101273691: recombining binding protein suppressor of hairless isoform X3 [K06053]
* KAT2A (101279017): histone acetyltransferase KAT2A isoform X4 [K06062; EC 2.3.1.48]
* KAT2B (101283661): histone acetyltransferase KAT2B isoform X3 [K06062; EC 2.3.1.48]
* SNW1 (101284706): SNW domain-containing protein 1 [K06063]
* 105747878: SNW domain-containing protein 1-like [K06063]
* HDAC1 (101271170): histone deacetylase 1 isoform X2 [K06067; EC 3.5.1.98]
* HDAC2 (101277640): histone deacetylase 2 [K06067; EC 3.5.1.98]
* 101286776: LOW QUALITY PROTEIN: histone deacetylase 2-like [K06067; EC 3.5.1.98]
* RB1 (101272870): retinoblastoma-associated protein isoform X2 [K06618]
* 101276268: cyclin-dependent kinase inhibitor 2A isoform X1 [K06621]
* CDKN1B (101287264): cyclin-dependent kinase inhibitor 1B [K06624]
* CDKN1A (101288384): cyclin-dependent kinase inhibitor 1 [K06625]
* CCNE1 (101272657): G1/S-specific cyclin-E1 [K06626]
* CCNE2 (101285614): G1/S-specific cyclin-E2 isoform X1 [K06626]
* CCNA2 (101273081): cyclin-A2 [K06627]
* CCNA1 (101280179): cyclin-A1 isoform X1 [K06627]
* YWHAE (101284483): 14-3-3 protein epsilon isoform X1 [K06630]
* MDM2 (101286234): E3 ubiquitin-protein ligase Mdm2 isoform X1 [K06643; EC 2.3.2.27]
* MAD1L1 (101283736): mitotic spindle assembly checkpoint protein MAD1 isoform X1 [K06679]
* 101271749: MHC class I antigen [K06751]
* 101276578: MHC class I antigen [K06751]
* 105748394: MHC class I antigen [K06751]
* 125965560: MHC class I antigen [K06751]
* IKBKG (101272428): NF-kappa-B essential modulator isoform X1 [K07210]
* KRAS (101281897): GTPase KRas isoform X2 [K07827]
* NRAS (101276138): GTPase NRas [K07828]
* RASA2 (101278348): Ras GTPase-activating protein 2 [K08053]
* HPN (101279617): serine protease hepsin isoform X2 [K08665; EC 3.4.21.106]
* CREB5 (101289047): cyclic AMP-responsive element-binding protein 5 isoform X4 [K09047]
* CREB3 (101272184): cyclic AMP-responsive element-binding protein 3 isoform X1 [K09048]
* CREB3L2 (101283835): cyclic AMP-responsive element-binding protein 3-like protein 2 [K09048]
* CREB3L1 (101284966): cyclic AMP-responsive element-binding protein 3-like protein 1 [K09048]
* CREB3L4 (101286338): cyclic AMP-responsive element-binding protein 3-like protein 4 isoform X3 [K09048]
* CREB3L3 (101287411): cyclic AMP-responsive element-binding protein 3-like protein 3 isoform X2 [K09048]
* ATF6B (101273605): LOW QUALITY PROTEIN: cyclic AMP-dependent transcription factor ATF-6 beta [K09049]
* REL (101272387): proto-oncogene c-Rel [K09254]
* IRF7 (101277458): interferon regulatory factor 7 isoform X1 [K09447]
* DNAJA3 (101279809): dnaJ homolog subfamily A member 3, mitochondrial isoform X2 [K09504]
* TRAF5 (101280074): TNF receptor-associated factor 5 isoform X1 [K09849]
* PMAIP1 (101269536): phorbol-12-myristate-13-acetate-induced protein 1 [K10131]
* CCND2 (101274693): G1/S-specific cyclin-D2 [K10151]
* CCND3 (101274576): G1/S-specific cyclin-D3 isoform X1 [K10152]
* UBE3A (101277009): ubiquitin-protein ligase E3A isoform X2 [K10587; EC 2.3.2.26]
* DDB1 (101271405): DNA damage-binding protein 1 isoform X1 [K10610]
* UBR4 (101282229): E3 ubiquitin-protein ligase UBR4 isoform X9 [K10691; EC 2.3.2.27]
* JAK1 (101275383): tyrosine-protein kinase JAK1 [K11217; EC 2.7.10.2]
* JAK3 (101283171): tyrosine-protein kinase JAK3 [K11218; EC 2.7.10.2]
* STAT5A (101280792): signal transducer and activator of transcription 5A isoform X1 [K11223]
* STAT5B (101280265): signal transducer and activator of transcription 5B isoform X1 [K11224]
* 101274190: histone H2B type 1-K-like [K11252]
* 101274434: histone H2B type 1-J-like [K11252]
* 101276441: histone H2B type 1-L-like [K11252]
* 101278572: histone H2B type 1-C/E/F/G/I-like [K11252]
* 101279987: histone H2B type 1-C/E/F/G/I-like [K11252]
* 101280232: histone H2B type 1-C/E/F/G/I-like [K11252]
* 101280271: histone H2B type 3-B [K11252]
* 101280841: histone H2B type 1-M [K11252]
* 101281089: histone H2B type 1-C/E/F/G/I-like [K11252]
* 101281250: histone H2B type 1-A [K11252]
* 101281337: histone H2B type 1-L-like [K11252]
* 101281464: histone H2B type 2-F [K11252]
* 101281589: histone H2B type 1-B-like [K11252]
* 101281952: histone H2B type 2-E-like [K11252]
* 101282701: histone H2B type 2-E [K11252]
* 101282707: histone H2B type 1-N [K11252]
* 101283207: histone H2B type 2-E-like [K11252]
* 101283725: histone H2B type 1-L-like [K11252]
* 101284925: histone H2B type 1-A-like [K11252]
* 105748910: histone H2B type 1-L [K11252]
* 117197190: histone H2B type 2-K1 [K11252]
* 125961351: histone H2B type 2-E-like [K11252]
* 101274925: histone H4 [K11254]
* 101277201: histone H4 [K11254]
* 101277922: histone H4 [K11254]
* 101279725: histone H4 [K11254]
* 101282084: histone H4 [K11254]
* 101283782: histone H4 [K11254]
* HDAC3 (101280938): histone deacetylase 3 isoform X1 [K11404; EC 3.5.1.98]
* HDAC8 (101276416): histone deacetylase 8 isoform X1 [K11405; EC 3.5.1.98]
* HDAC4 (101271394): histone deacetylase 4 isoform X1 [K11406; EC 3.5.1.98]
* HDAC5 (101280818): histone deacetylase 5 isoform X6 [K11406; EC 3.5.1.98]
* HDAC6 (101279254): histone deacetylase 6 isoform X1 [K11407; EC 3.5.1.98]
* HDAC7 (101278172): histone deacetylase 7 isoform X4 [K11408; EC 3.5.1.98]
* HDAC9 (101285894): histone deacetylase 9 isoform X11 [K11409; EC 3.5.1.98]
* HDAC11 (101279522): histone deacetylase 11 isoform X1 [K11418; EC 3.5.1.98]
* DDX3X (101287174): ATP-dependent RNA helicase DDX3X isoform X1 [K11594; EC 5.6.2.7]
* 101287482: ATP-dependent RNA helicase DDX3X [K11594; EC 5.6.2.7]
* 125961652: ATP-dependent RNA helicase DDX3X-like isoform X1 [K11594; EC 5.6.2.7]
* CHD4 (101281181): chromodomain-helicase-DNA-binding protein 4 isoform X3 [K11643; EC 5.6.2.-]
* USP7 (101271260): ubiquitin carboxyl-terminal hydrolase 7 isoform X1 [K11838; EC 3.4.19.12]
* DLG1 (101270560): disks large homolog 1 isoform X3 [K12076]
* EGR2 (101273894): E3 SUMO-protein ligase EGR2 isoform X1 [K12496]
* EGR3 (101273269): early growth response protein 3 isoform X1 [K12497]
* 101282010: heterogeneous nuclear ribonucleoprotein K [K12886]
* HNRNPK (101287035): heterogeneous nuclear ribonucleoprotein K [K12886]
* BAK1 (101281395): bcl-2 homologous antagonist/killer isoform X2 [K14021]
* VDAC3 (101286422): voltage-dependent anion-selective channel protein 3 isoform X1 [K15041]
* VAC14 (101278728): vacuole morphology and inheritance protein 14 [K15305]
* RANBP1 (101283352): Ran-binding protein 1 [K15306]
* SP100 (101276381): nuclear autoantigen Sp-100 isoform X1 [K15413]
* SND1 (101277077): staphylococcal nuclease domain-containing protein 1 [K15979]
* MRPS18B (101274248): 28S ribosomal protein S18b, mitochondrial [K16174]
* SCRIB (101273926): protein scribble [K16175]
* EIF2AK2 (101270256): interferon-induced, double-stranded RNA-activated protein kinase isoform X1 [K16195; EC 2.7.11.1]
* YWHAB (101269225): 14-3-3 protein beta/alpha [K16197]
* 101271921: 14-3-3 protein zeta/delta-like [K16197]
* YWHAQ (101272111): 14-3-3 protein theta isoform X1 [K16197]
* YWHAZ (101275276): 14-3-3 protein zeta/delta isoform X2 [K16197]
* 101288060: 14-3-3 protein theta-like [K16197]
* 101278999: 14-3-3 protein gamma-like isoform X1 [K16198]
* YWHAG (101288309): 14-3-3 protein gamma [K16198]
* YWHAH (101289864): 14-3-3 protein eta [K16198]
* RBL2 (101273431): retinoblastoma-like protein 2 isoform X1 [K16332]
* HDAC10 (101287332): polyamine deacetylase HDAC10 isoform X3 [K18671; EC 3.5.1.98]
